Myo-inositol biosynthesis in Nyctibius grandis

Class: Polyol metabolism. Proteins placed by automatic annotation (unreviewed entries).

Sub-pathway: myo-inositol from D-glucose 6-phosphate
Step 2 of 2: inositol-phosphate phosphatase (EC 3.1.3.25). Genes: Impa2 (NYCGRA_R08863, A0A7L2GH09)
  a myo-inositol phosphate + H2O = myo-inositol + phosphate [RHEA:24056]

Not placed at a step:
Other members. Genes: Impa1 (NYCGRA_R12374, A0A7L2G2Q5)
